Organism: Microvirga lupini. Proteins placed by automatic annotation (unreviewed entries).

Sub-pathway: N-formimidoyl-L-glutamate from L-histidine
Step 1 of 3: histidine ammonia-lyase (EC 4.3.1.3). Genes: hutH (FHR70_001540, A0A7W4YW45)
  L-histidine = trans-urocanate + NH4(+) [RHEA:21232]
Step 2 of 3: urocanate hydratase (EC 4.2.1.49). Genes: hutU (FHR70_001542, A0A7W4YX02)
  4-imidazolone-5-propanoate = trans-urocanate + H2O [RHEA:13101]
Step 3 of 3: imidazolonepropionase (EC 3.5.2.7). Genes: hutI (FHR70_001539, A0A7W4YVK7)
  4-imidazolone-5-propanoate + H2O = N-formimidoyl-L-glutamate [RHEA:23660]

Pathway: L-histidine degradation into L-glutamate (amino-acid degradation) in Microvirga lupini.
